A KEGG organism pathway
Organism: Pseudoduganella lutea (Prokaryotes > Bacteria > Betaproteobacteria > Pseudoduganella)
Projected from a reference pathway through KEGG orthologs, so not all of it need apply to this organism.
Only part of this genome's gene assignments is listed here.

## Reaction sequence 1 (genes listed for only part of it)
1) Nitrate => Nitrite. Reaction R00791 or R00794 or R00796 or R00798.
2) Nitrite => Ammonia. Ammonia + 3 NAD+ + 2 H2O <=> Nitrite + 3 NADH + 3 H+ (R00787, EC 1.7.1.15, 1.7.1.4). Catalysed by nitrite reductase (NADH) large subunit: nirB (EWM63_15620); nitrite reductase (NADH) small subunit: nirD (EWM63_15625); nitrite reductase [NAD(P)H] small subunit: nirD (EWM63_17450). Alternatively: Ammonia + 3 NADP+ + 2 H2O <=> Nitrite + 3 NADPH + 3 H+ (R00789, EC 1.7.1.4). Catalysed by nitrite reductase [NAD(P)H] small subunit: nirD.

## Further reactions
* L-Glutamate <=> Ammonia. L-Glutamate + NADP+ + H2O <=> 2-Oxoglutarate + Ammonia + NADPH + H+ (R00248, EC 1.4.1.4). Catalysed by glutamate dehydrogenase (NADP+): EWM63_09440.
* CO2 => HCO3-. HCO3- + H+ <=> CO2 + H2O (R10092, EC 4.2.1.1). Catalysed by carbonic anhydrase: EWM63_02870.
* HCO3- + Cyanate => Carbamate. Cyanate + H+ + HCO3- <=> CO2 + Carbamate (R03546, EC 4.2.1.104). Catalysed by cyanate lyase: cynS (EWM63_03090).

Name of this pathway: Nitrogen metabolism - Pseudoduganella lutea
KEGG pathway plue00910
Class: Metabolism > Energy metabolism

The biological process of the nitrogen cycle is a complex interplay among different microorganisms catalyzing different reactions, where nitrogen is found in various oxidation states ranging from +5 in nitrate to -3 in ammonia. The core nitrogen cycle involves four reduction pathways and two oxidation pathways. Nitrogen fixation is the process of reducing atmospheric molecular nitrogen to ammonia, a biologically useful reduced form incorporated into amino acids and other vital compounds. The ability of fixing atmospheric nitrogen by the nitrogenase enzyme complex is present in restricted prokaryotes (diazotrophs). The other reduction pathways are assimilatory nitrate reduction and dissimilatory nitrate reduction both for conversion to ammonia, and denitrification. Denitrification is a respiration in which nitrate or nitrite is reduced as a terminal electron acceptor under low oxygen or anoxic conditions, producing gaseous nitrogen compounds (N2, NO and N2O) to the atmosphere. The two oxidation pathways are nitrification and anaerobic ammonium oxidation (anammox). Nitrification is the oxidation of ammonia (NH3) with oxygen into nitrite followed by the oxidation of nitrite into nitrate. The first step is performed by ammonia-oxidizing microorganisms (e.g., Nitrosomonas and Nitrosococcus) and the second step by nitrite-oxidizing microorganisms (e.g., Nitrobacter). Anammox is a biochemical process of oxidizing ammonium (NH4+) into dinitrogen gas (N2) using nitrite as an electron acceptor. It occurs in the anammoxosome, a membrane bound compartment inside the cytoplasm, of anammox bacteria (e.g., Planctomycetes).

## Modules complete in this genome
* Assimilatory nitrate reduction, nitrate => ammonia (M00531)
